# Lipid metabolism > lipid trafficking > endoplasmic reticulum-plastid lipid transfer > lipid trafficking cofactor (TGD5)

Organism: Miscanthus sinensis
Source: MapMan bin assignment (PLAZA 5.0)

Genes assigned to this bin (2):
- Misin14G095000
- Misin15G117400

Identifier: 5.8.2.4
Parent bin: Lipid metabolism > lipid trafficking > endoplasmic reticulum-plastid lipid transfer
